Organism: Nesterenkonia sphaerica. Proteins placed by automatic annotation (unreviewed entries).

Sub-pathway: L-homocysteine from S-adenosyl-L-homocysteine
Step 1 of 1: adenosylhomocysteinase (EC 3.13.2.1). Genes: ahcY (FEF27_06205, A0A5R9ADH6)
  S-adenosyl-L-homocysteine + H2O = L-homocysteine + adenosine [RHEA:21708]

Pathway: L-homocysteine biosynthesis (amino-acid biosynthesis) in Nesterenkonia sphaerica.
